A KEGG organism pathway
Organism: Cucumis sativus (cucumber) (Eukaryotes > Plants > Eudicots > Cucumber family)
Derived from the reference map by orthology, which does not show that the pathway is active here.

## Reaction sequence 1
(1) L-Leucine <=> 4-Methyl-2-oxopentanoate. L-Leucine + 2-Oxoglutarate <=> 4-Methyl-2-oxopentanoate + L-Glutamate (R01090, EC 2.6.1.42). Catalysed by branched-chain amino acid aminotransferase: 101214004, 101217437.
(2) 4-Methyl-2-oxopentanoate + Enzyme N6-(lipoyl)lysine => [Dihydrolipoyllysine-residue (2-methylpropanoyl)transferase] S-(3-methylbutanoyl)dihydrolipoyllysine. 4-Methyl-2-oxopentanoate + Thiamin diphosphate <=> 3-Methyl-1-hydroxybutyl-ThPP + CO2 (R07601, EC 1.2.4.4). Catalysed by 2-oxoisovalerate dehydrogenase E1 component subunit alpha: 101205130, 101216977; 2-oxoisovalerate dehydrogenase E1 component subunit beta: 101216174. Then: 3-Methyl-1-hydroxybutyl-ThPP + Enzyme N6-(lipoyl)lysine <=> [Dihydrolipoyllysine-residue (2-methylpropanoyl)transferase] S-(3-methylbutanoyl)dihydrolipoyllysine + Thiamin diphosphate (R07602, EC 1.2.4.4). Catalysed by 2-oxoisovalerate dehydrogenase E1 component subunit alpha: 101205130, 101216977; 2-oxoisovalerate dehydrogenase E1 component subunit beta: 101216174.
(3) [Dihydrolipoyllysine-residue (2-methylpropanoyl)transferase] S-(3-methylbutanoyl)dihydrolipoyllysine => 3-Methylbutanoyl-CoA + Enzyme N6-(dihydrolipoyl)lysine. 3-Methylbutanoyl-CoA + Enzyme N6-(dihydrolipoyl)lysine <=> CoA + [Dihydrolipoyllysine-residue (2-methylpropanoyl)transferase] S-(3-methylbutanoyl)dihydrolipoyllysine (R04097, EC 2.3.1.168). Catalysed by 2-oxoisovalerate dehydrogenase E2 component (dihydrolipoyl transacylase): 101206829.
(4) Enzyme N6-(dihydrolipoyl)lysine => Enzyme N6-(lipoyl)lysine. Enzyme N6-(dihydrolipoyl)lysine + NAD+ <=> Enzyme N6-(lipoyl)lysine + NADH + H+ (R07618, EC 1.8.1.4). Catalysed by dihydrolipoyl dehydrogenase: 101207718, 101209306, 101222823.
(5) From the product of step 3: 3-Methylbutanoyl-CoA => 3-Methylcrotonyl-CoA. 3-Methylbutanoyl-CoA + FAD <=> 3-Methylcrotonyl-CoA + FADH2 (R04095, EC 1.3.8.4, 1.3.8.7). Catalysed by acyl-CoA dehydrogenase: 101207559; isovaleryl-CoA dehydrogenase: 101216988.
(6) 3-Methylcrotonyl-CoA => 3-Methylglutaconyl-CoA. ATP + 3-Methylcrotonyl-CoA + HCO3- <=> ADP + Orthophosphate + 3-Methylglutaconyl-CoA (R04138, EC 6.4.1.4). Catalysed by 3-methylcrotonyl-CoA carboxylase alpha subunit: 101221786; 3-methylcrotonyl-CoA carboxylase beta subunit: 101204438.
(7) 3-Methylglutaconyl-CoA <=> (S)-3-Hydroxy-3-methylglutaryl-CoA. (S)-3-Hydroxy-3-methylglutaryl-CoA <=> 3-Methylglutaconyl-CoA + H2O (R02085, EC 4.2.1.18). Catalysed by methylglutaconyl-CoA hydratase: 101203900.
(8) (S)-3-Hydroxy-3-methylglutaryl-CoA => Acetoacetate. (S)-3-Hydroxy-3-methylglutaryl-CoA <=> Acetyl-CoA + Acetoacetate (R01360, EC 4.1.3.4). Catalysed by hydroxymethylglutaryl-CoA lyase: 101203798, 101207316.

## Further reactions
* 3-Methyl-2-oxobutanoic acid + Thiamin diphosphate => 2-Methyl-1-hydroxypropyl-ThPP. 3-Methyl-2-oxobutanoic acid + Thiamin diphosphate <=> 2-Methyl-1-hydroxypropyl-ThPP + CO2 (R07599, EC 1.2.4.4). Catalysed by 2-oxoisovalerate dehydrogenase E1 component subunit alpha: 101205130, 101216977; 2-oxoisovalerate dehydrogenase E1 component subunit beta: 101216174.
* 2-Methyl-1-hydroxypropyl-ThPP + Enzyme N6-(lipoyl)lysine <=> [Dihydrolipoyllysine-residue (2-methylpropanoyl)transferase] S-(2-methylpropanoyl)dihydrolipoyllysine + Thiamin diphosphate (R07600, EC 1.2.4.4). Catalysed by 2-oxoisovalerate dehydrogenase E1 component subunit alpha: 101205130, 101216977; 2-oxoisovalerate dehydrogenase E1 component subunit beta: 101216174.
* (S)-3-Methyl-2-oxopentanoic acid + Thiamin diphosphate => 2-Methyl-1-hydroxybutyl-ThPP. (S)-3-Methyl-2-oxopentanoic acid + Thiamin diphosphate <=> 2-Methyl-1-hydroxybutyl-ThPP + CO2 (R07603, EC 1.2.4.4). Catalysed by 2-oxoisovalerate dehydrogenase E1 component subunit alpha: 101205130, 101216977; 2-oxoisovalerate dehydrogenase E1 component subunit beta: 101216174.
* Enzyme N6-(lipoyl)lysine + 2-Methyl-1-hydroxybutyl-ThPP => [Dihydrolipoyllysine-residue (2-methylpropanoyl)transferase] S-(2-methylbutanoyl)dihydrolipoyllysine + Thiamin diphosphate. 2-Methyl-1-hydroxybutyl-ThPP + Enzyme N6-(lipoyl)lysine <=> [Dihydrolipoyllysine-residue (2-methylpropanoyl)transferase] S-(2-methylbutanoyl)dihydrolipoyllysine + Thiamin diphosphate (R07604, EC 1.2.4.4). Catalysed by 2-oxoisovalerate dehydrogenase E1 component subunit alpha: 101205130, 101216977; 2-oxoisovalerate dehydrogenase E1 component subunit beta: 101216174.
* [Dihydrolipoyllysine-residue (2-methylpropanoyl)transferase] S-(2-methylbutanoyl)dihydrolipoyllysine => (S)-2-Methylbutanoyl-CoA + Enzyme N6-(dihydrolipoyl)lysine. (S)-2-Methylbutanoyl-CoA + Enzyme N6-(dihydrolipoyl)lysine <=> CoA + [Dihydrolipoyllysine-residue (2-methylpropanoyl)transferase] S-(2-methylbutanoyl)dihydrolipoyllysine (R03174, EC 2.3.1.168). Catalysed by 2-oxoisovalerate dehydrogenase E2 component (dihydrolipoyl transacylase): 101206829.
* (S)-2-Methylbutanoyl-CoA => 2-Methylbut-2-enoyl-CoA. (S)-2-Methylbutanoyl-CoA + Acceptor <=> 2-Methylbut-2-enoyl-CoA + Reduced acceptor (R03172, EC 1.3.8.7). Catalysed by acyl-CoA dehydrogenase: 101207559.
* 2-Methylbut-2-enoyl-CoA => (2S,3S)-3-Hydroxy-2-methylbutanoyl-CoA. (2S,3S)-3-Hydroxy-2-methylbutanoyl-CoA <=> 2-Methylbut-2-enoyl-CoA + H2O (R04204, EC 4.2.1.17). Catalysed by enoyl-CoA hydratase: 101221248.
* 2-Methylacetoacetyl-CoA => Propanoyl-CoA + Acetyl-CoA. Propanoyl-CoA + Acetyl-CoA <=> CoA + 2-Methylacetoacetyl-CoA (R00927, EC 2.3.1.16). Catalysed by acetyl-CoA acyltransferase 1: 101208182, 101212301, 101217710.
* Acetyl-CoA <=> Acetoacetyl-CoA. 2 Acetyl-CoA <=> CoA + Acetoacetyl-CoA (R00238, EC 2.3.1.16, 2.3.1.9). Catalysed by acetyl-CoA C-acetyltransferase: 101212707, 101214645; acetyl-CoA acyltransferase 1: 101208182, 101212301, 101217710.
* Acetyl-CoA + Acetoacetyl-CoA => (S)-3-Hydroxy-3-methylglutaryl-CoA. (S)-3-Hydroxy-3-methylglutaryl-CoA + CoA <=> Acetyl-CoA + H2O + Acetoacetyl-CoA (R01978, EC 2.3.3.10). Catalysed by hydroxymethylglutaryl-CoA synthase: 101208259.
* [Dihydrolipoyllysine-residue (2-methylpropanoyl)transferase] S-(2-methylpropanoyl)dihydrolipoyllysine => 2-Methylpropanoyl-CoA + Enzyme N6-(dihydrolipoyl)lysine. 2-Methylpropanoyl-CoA + Enzyme N6-(dihydrolipoyl)lysine <=> CoA + [Dihydrolipoyllysine-residue (2-methylpropanoyl)transferase] S-(2-methylpropanoyl)dihydrolipoyllysine (R02662, EC 2.3.1.168). Catalysed by 2-oxoisovalerate dehydrogenase E2 component (dihydrolipoyl transacylase): 101206829.
* 2-Methylpropanoyl-CoA => 2-Methylprop-2-enoyl-CoA. 2-Methylpropanoyl-CoA + Acceptor <=> 2-Methylprop-2-enoyl-CoA + Reduced acceptor (R02661, EC 1.3.8.7). Catalysed by acyl-CoA dehydrogenase: 101207559.
* 2-Methylprop-2-enoyl-CoA => (S)-3-Hydroxyisobutyryl-CoA. 2-Methylprop-2-enoyl-CoA + H2O <=> (S)-3-Hydroxyisobutyryl-CoA (R04224, EC 4.2.1.17). Catalysed by enoyl-CoA hydratase: 101221248.
* (S)-3-Hydroxyisobutyryl-CoA => (S)-3-Hydroxyisobutyrate. (S)-3-Hydroxyisobutyryl-CoA + H2O <=> CoA + (S)-3-Hydroxyisobutyrate (R05064, EC 3.1.2.4). Catalysed by 3-hydroxyisobutyryl-CoA hydrolase: 101207231, 101212576, 101215537, 101221427, 101222552.
* (S)-3-Hydroxyisobutyrate <=> (S)-Methylmalonate semialdehyde. (S)-3-Hydroxyisobutyrate + NAD+ <=> (S)-Methylmalonate semialdehyde + NADH + H+ (R05066, EC 1.1.1.31). Catalysed by 3-hydroxyisobutyrate dehydrogenase: 101217826, 101218062, 101221094, 101221796; 3-hydroxyisobutyrate/3-hydroxypropionate dehydrogenase: 101210819.
* (S)-Methylmalonate semialdehyde => Methylmalonate. (S)-Methylmalonate semialdehyde + NAD+ + H2O <=> Methylmalonate + NADH + H+ (R03869, EC 1.2.1.3). Catalysed by aldehyde dehydrogenase (NAD+): 101202756, 101205263, 101209430, 101209796, 101219329, 101219569, 101221321; aldehyde dehydrogenase family 7 member A1: 101205436.
* Methylmalonate => (R)-Methylmalonyl-CoA. Methylmalonate + CoA + ATP <=> (R)-Methylmalonyl-CoA + AMP + Diphosphate (R03383, EC 6.2.1.-). Catalysed by malonyl-CoA/methylmalonyl-CoA synthetase: 101208501.
* 3-Methylcrotonyl-CoA <=> 3-Hydroxyisovaleryl-CoA. 3-Hydroxyisovaleryl-CoA <=> 3-Methylcrotonyl-CoA + H2O (R04137, EC 4.2.1.17). Catalysed by enoyl-CoA hydratase: 101221248.
* L-Valine <=> 3-Methyl-2-oxobutanoic acid. L-Valine + 2-Oxoglutarate <=> 3-Methyl-2-oxobutanoic acid + L-Glutamate (R01214, EC 2.6.1.42). Catalysed by branched-chain amino acid aminotransferase: 101214004, 101217437.
* (R)-3-Amino-2-methylpropanoate <=> 2-Methyl-3-oxopropanoate. (R)-3-Amino-2-methylpropanoate + Pyruvate <=> 2-Methyl-3-oxopropanoate + L-Alanine (R02050, EC 2.6.1.40). Catalysed by alanine-glyoxylate transaminase / (R)-3-amino-2-methylpropionate-pyruvate transaminase: 101203709, 101208662, 101210304, 116403551.
* 2-Methyl-3-oxopropanoate => Propanoyl-CoA. 2-Methyl-3-oxopropanoate + CoA + NAD+ <=> Propanoyl-CoA + CO2 + NADH + H+ (R00922, EC 1.2.1.27). Catalysed by malonate-semialdehyde dehydrogenase (acetylating) / methylmalonate-semialdehyde dehydrogenase: 101204924, 101207178.
* L-Isoleucine <=> (S)-3-Methyl-2-oxopentanoic acid. L-Isoleucine + 2-Oxoglutarate <=> (S)-3-Methyl-2-oxopentanoic acid + L-Glutamate (R02199, EC 2.6.1.42). Catalysed by branched-chain amino acid aminotransferase: 101214004, 101217437.

This pathway is Valine, leucine and isoleucine degradation - Cucumis sativus (cucumber).
KEGG pathway csv00280
Class: Metabolism > Amino acid metabolism

## Modules complete in this genome
* Leucine degradation, leucine => acetoacetate + acetyl-CoA (M00036)
